A KEGG organism pathway
Organism: Hoeflea sp. IMCC20628 (Prokaryotes > Bacteria > Alphaproteobacteria > Hoeflea)
The steps and any description are KEGG's general ones. This genome's genes are matched to them by orthology.

Genes:
* IMCC20628_01813: single-stranded-DNA-specific exonuclease RecJ [K07462; EC 3.1.-.-]
* IMCC20628_01909: single-strand binding protein [K03111]
* IMCC20628_03883: DNA replication and repair protein RecF [K03629]
* IMCC20628_01161: DNA replication and repair protein RecO [K03584]
* IMCC20628_04061: DNA replication and repair protein RecR [K06187]
* IMCC20628_01572: protein RecA [K03553]
* IMCC20628_04161: DNA polymerase I [K02335; EC 2.7.7.7]
* IMCC20628_00433: Holliday junction DNA helicase subunit RuvA [K03550]
* IMCC20628_00436: Holliday junction DNA helicase subunit RuvB [K03551; EC 5.6.2.4]
* IMCC20628_00432: Holliday junction endonuclease RuvC [K01159; EC 3.1.21.10]
* IMCC20628_01971: ATP-dependent DNA helicase RecG [K03655; EC 5.6.2.4]
* IMCC20628_02324: DNA-directed DNA polymerase III PolC [K02337; EC 2.7.7.7]
* IMCC20628_03882: DNA polymerase III, beta subunit [K02338; EC 2.7.7.7]
* IMCC20628_04063: DNA polymerase III, subunit gamma/tau [K02343; EC 2.7.7.7]
* IMCC20628_04236: DNA polymerase III, delta subunit [K02340; EC 2.7.7.7]
* IMCC20628_02005: DNA polymerase III, delta subunit [K02341; EC 2.7.7.7]
* IMCC20628_00942: Exonuclease [K02342; EC 2.7.7.7]
* IMCC20628_04223: DNA polymerase III, epsilon subunit [K02342; EC 2.7.7.7]
* IMCC20628_04524: DNA polymerase III epsilon subunit-like 3'-5' exonuclease [K02342; EC 2.7.7.7]
* IMCC20628_04764: DNA polymerase III epsilon subunit-like 3'-5' exonuclease [K02342; EC 2.7.7.7]
* IMCC20628_02450: DNA polymerase III, chi subunit [K02339; EC 2.7.7.7]
* IMCC20628_04413: replication restart DNA helicase PriA [K04066; EC 5.6.2.4]

This pathway is Homologous recombination - Hoeflea sp. IMCC20628.
KEGG pathway hoe03440
Class: Genetic Information Processing > Replication and repair

Homologous recombination (HR) is essential for the accurate repair of DNA double-strand breaks (DSBs), potentially lethal lesions. HR takes place in the late S-G2 phase of the cell cycle and involves the generation of a single-stranded region of DNA, followed by strand invasion, formation of a Holliday junction, DNA synthesis using the intact strand as a template, branch migration and resolution. It is investigated that RecA/Rad51 family proteins play a central role. The breast cancer susceptibility protein Brca2 and the RecQ helicase BLM (Bloom syndrome mutated) are tumor suppressors that maintain genome integrity, at least in part, through HR.
